Organism: Triticum aestivum
Source: MapMan bin assignment (PLAZA 5.0)

Genes assigned to this bin (21):
- LOC123188380 (probable long-chain-alcohol O-fatty-acyltransferase 5)
- LOC123160004 (probable long-chain-alcohol O-fatty-acyltransferase 4)
- LOC123040285 (acyl-CoA--sterol O-acyltransferase 1)
- LOC123048417 (probable long-chain-alcohol O-fatty-acyltransferase 4)
- LOC123040296 (probable long-chain-alcohol O-fatty-acyltransferase 5)
- LOC123165716 (probable long-chain-alcohol O-fatty-acyltransferase 1)
- LOC123045776 (probable long-chain-alcohol O-fatty-acyltransferase 4)
- LOC123053667 (probable long-chain-alcohol O-fatty-acyltransferase 4)
- TraesCS2A03G0111500
- LOC123040293 (probable long-chain-alcohol O-fatty-acyltransferase 4)
- LOC123040275 (probable long-chain-alcohol O-fatty-acyltransferase 4)
- LOC123150201 (probable long-chain-alcohol O-fatty-acyltransferase 4)
- LOC123052496 (probable long-chain-alcohol O-fatty-acyltransferase 5)
- LOC123041166 (probable long-chain-alcohol O-fatty-acyltransferase 5)
- LOC123040292 (probable long-chain-alcohol O-fatty-acyltransferase 4)
- LOC123065481 (probable long-chain-alcohol O-fatty-acyltransferase 5)
- LOC123187173 (probable long-chain-alcohol O-fatty-acyltransferase 5)
- LOC123061615 (probable long-chain-alcohol O-fatty-acyltransferase 1)
- LOC123074582 (probable long-chain-alcohol O-fatty-acyltransferase 1)
- LOC123141903 (probable long-chain-alcohol O-fatty-acyltransferase 1)
- LOC123189549 (probable long-chain-alcohol O-fatty-acyltransferase 5)

MapMan bin: Lipid metabolism > phytosterol biosynthesis > phytosterol esterification > acyl-CoA:cholesterol acyltransferase
Identifier: 5.5.4.2
Parent bin: Lipid metabolism > phytosterol biosynthesis > phytosterol esterification
